Pyridoxal 5'-phosphate biosynthesis in Actinophytocola oryzae

Class: Cofactor biosynthesis. Proteins placed by automatic annotation (unreviewed entries).

Member: pyridoxal 5'-phosphate synthase (glutamine hydrolyzing) (EC 4.3.3.6). Genes: pdxS (CLV71_108257, A0A4R7VHR6)
  aldehydo-D-ribose 5-phosphate + D-glyceraldehyde 3-phosphate + L-glutamine = pyridoxal 5'-phosphate + L-glutamate + phosphate + 3 H2O + H(+) [RHEA:31507]
Member: pyridoxal 5'-phosphate synthase (glutamine hydrolyzing) (EC 4.3.3.6); glutaminase (EC 3.5.1.2). Genes: pdxT (CLV71_108261, A0A4R7VHS3)
  aldehydo-D-ribose 5-phosphate + D-glyceraldehyde 3-phosphate + L-glutamine = pyridoxal 5'-phosphate + L-glutamate + phosphate + 3 H2O + H(+) [RHEA:31507]
  L-glutamine + H2O = L-glutamate + NH4(+) [RHEA:15889]
